A KEGG organism pathway
Organism: Arachidicoccus soli (Prokaryotes > Bacteria > Bacteroidota > Arachidicoccus)
The steps and any description are KEGG's general ones. This genome's genes are matched to them by orthology.

Genes:
- D6B99_10425: 30S ribosomal protein S1 [K02945]
- rpsB (D6B99_14760): 30S ribosomal protein S2 [K02967]
- D6B99_15710: 30S ribosomal protein S3 [K02982]
- D6B99_13660: 30S ribosomal protein S4 [K02986]
- D6B99_15655: 30S ribosomal protein S5 [K02988]
- rpsF (D6B99_04680): 30S ribosomal protein S6 [K02990]
- D6B99_10030: 30S ribosomal protein S7 [K02992]
- D6B99_15670: 30S ribosomal protein S8 [K02994]
- D6B99_14765: 30S ribosomal protein S9 [K02996]
- D6B99_15745: 30S ribosomal protein S10 [K02946]
- D6B99_13665: 30S ribosomal protein S11 [K02948]
- D6B99_10035: 30S ribosomal protein S12 [K02950]
- D6B99_13670: 30S ribosomal protein S13 [K02952]
- D6B99_15675: 30S ribosomal protein S14 [K02954]
- D6B99_03160: 30S ribosomal protein S15 [K02956]
- D6B99_13545: 30S ribosomal protein S16 [K02959]
- rpsQ (D6B99_15695): 30S ribosomal protein S17 [K02961]
- rpsR (D6B99_04685): 30S ribosomal protein S18 [K02963]
- D6B99_15720: 30S ribosomal protein S19 [K02965]
- D6B99_02740: 30S ribosomal protein S20 [K02968]
- D6B99_02850: 30S ribosomal protein S21 [K02970]
- D6B99_16040: 50S ribosomal protein L1 [K02863]
- D6B99_15725: 50S ribosomal protein L2 [K02886]
- D6B99_15740: 50S ribosomal protein L3 [K02906]
- D6B99_15735: 50S ribosomal protein L4 [K02926]
- D6B99_15680: 50S ribosomal protein L5 [K02931]
- D6B99_15665: 50S ribosomal protein L6 [K02933]
- D6B99_16050: 50S ribosomal protein L7/L12 [K02935]
- rplI (D6B99_04690): 50S ribosomal protein L9 [K02939]
- D6B99_16045: 50S ribosomal protein L10 [K02864]
- rplK (D6B99_16035): 50S ribosomal protein L11 [K02867]
- D6B99_14770: 50S ribosomal protein L13 [K02871]
- D6B99_15690: 50S ribosomal protein L14 [K02874]
- D6B99_15645: 50S ribosomal protein L15 [K02876]
- D6B99_15705: 50S ribosomal protein L16 [K02878]
- rplQ (D6B99_13650): 50S ribosomal protein L17 [K02879]
- D6B99_15660: 50S ribosomal protein L18 [K02881]
- D6B99_00215: 50S ribosomal protein L19 [K02884]
- D6B99_10385: 50S ribosomal protein L20 [K02887]
- rplU (D6B99_15580): 50S ribosomal protein L21 [K02888]
- D6B99_15715: 50S ribosomal protein L22 [K02890]
- D6B99_15730: 50S ribosomal protein L23 [K02892]
- D6B99_15685: 50S ribosomal protein L24 [K02895]
- D6B99_04645: 50S ribosomal protein L25 [K02897]
- D6B99_15585: 50S ribosomal protein L27 [K02899]
- D6B99_02335: 50S ribosomal protein L28 [K02902]
- D6B99_15700: 50S ribosomal protein L29 [K02904]
- D6B99_15650: 50S ribosomal protein L30 [K02907]
- D6B99_05275: type B 50S ribosomal protein L31 [K02909]
- rpmF (D6B99_14115): 50S ribosomal protein L32 [K02911]
- rpmG (D6B99_02340): 50S ribosomal protein L33 [K02913]
- D6B99_09485: 50S ribosomal protein L34 [K02914]
- D6B99_10380: 50S ribosomal protein L35 [K02916]
- D6B99_13675: 50S ribosomal protein L36 [K02919]
- D6B99_01195: 16S ribosomal RNA [K01977]
- D6B99_13575: 16S ribosomal RNA [K01977]
- D6B99_01210: 23S ribosomal RNA [K01980]
- D6B99_13560: 23S ribosomal RNA [K01980]
- rrf (D6B99_13555): 5S ribosomal RNA [K01985]
- rrf (D6B99_01215): 5S ribosomal RNA [K01985]

The pathway described above: Ribosome - Arachidicoccus soli
KEGG pathway ark03010
Class: Genetic Information Processing > Translation
